# Amino sugar and nucleotide sugar metabolism - Oncorhynchus keta (chum salmon)
KEGG pathway oke00520
Organism: Oncorhynchus keta (chum salmon) (Eukaryotes > Animals > Fishes > other Teleostei)
Derived from the reference map by orthology, which does not show that the pathway is active here.
Class: Metabolism > Carbohydrate metabolism

[UDP-GlcNAc biosynthesis, eukaryotes, Fru-6P => UDP-GlcNAc (module M00892, complete in this genome)]
(1) D-Fructose 6-phosphate => D-Glucosamine 6-phosphate. L-Glutamine + D-Fructose 6-phosphate <=> L-Glutamate + D-Glucosamine 6-phosphate (R00768, EC 2.6.1.16). Catalysed by glutamine---fructose-6-phosphate transaminase (isomerizing): 118393195, 118374580, 118375921, 118358330, 118384926.
(2) D-Glucosamine 6-phosphate => N-Acetyl-D-glucosamine 6-phosphate. Acetyl-CoA + D-Glucosamine 6-phosphate <=> CoA + N-Acetyl-D-glucosamine 6-phosphate (R02058, EC 2.3.1.4). Catalysed by glucosamine-phosphate N-acetyltransferase: gnpnat1 (118368572).
(3) N-Acetyl-D-glucosamine 6-phosphate <=> N-Acetyl-alpha-D-glucosamine 1-phosphate (R08193, EC 5.4.2.3). Catalysed by phosphoacetylglucosamine mutase: pgm3 (118386991).
(4) N-Acetyl-alpha-D-glucosamine 1-phosphate => UDP-N-acetyl-alpha-D-glucosamine. UTP + N-Acetyl-alpha-D-glucosamine 1-phosphate <=> Diphosphate + UDP-N-acetyl-alpha-D-glucosamine (R00416, EC 2.7.7.23). Catalysed by UDP-N-acetylglucosamine/UDP-N-acetylgalactosamine diphosphorylase: 118392865, uap1l1 (118387337), 118359013.

[UDP-Glc biosynthesis, Glc => UDP-Glc (module M00549, complete in this genome)]
(1) alpha-D-Glucose => alpha-D-Glucose 6-phosphate. ATP + alpha-D-Glucose <=> ADP + alpha-D-Glucose 6-phosphate (R01786, EC 2.7.1.1, 2.7.1.2). Catalysed by hexokinase: 118393388, 118402739, 118364879, hk1 (118398136), hkdc1 (118398146), 118389288, 118391125; glucokinase: 118393457, 118373264.
(2) alpha-D-Glucose 6-phosphate <=> D-Glucose 1-phosphate. D-Glucose 1-phosphate <=> alpha-D-Glucose 6-phosphate (R00959, EC 5.4.2.2). Catalysed by phosphoglucomutase: 118358860, 118401713, 118393744; phosphoglucomutase / phosphopentomutase: pgm2 (127917093).
(3) D-Glucose 1-phosphate <=> UDP-glucose. UTP + D-Glucose 1-phosphate <=> Diphosphate + UDP-glucose (R00289, EC 2.7.7.9). Catalysed by UTP--glucose-1-phosphate uridylyltransferase: 118365003, 118389169, 127923344.

[GDP-Man biosynthesis, Man => GDP-Man (module M01015, complete in this genome)]
(1) D-Mannose => D-Mannose 6-phosphate. ATP + D-Mannose <=> ADP + D-Mannose 6-phosphate (R01326, EC 2.7.1.1). Catalysed by hexokinase: 118393388, 118402739, 118364879, hk1, hkdc1, 118389288, 118391125.
(2) D-Mannose 6-phosphate <=> D-Mannose 1-phosphate (R01818, EC 5.4.2.8). Catalysed by phosphomannomutase: pmm2 (127927090), 118365457, 118384591.
(3) D-Mannose 1-phosphate <=> GDP-mannose. GTP + D-Mannose 1-phosphate <=> Diphosphate + GDP-mannose (R00885, EC 2.7.7.13). Catalysed by mannose-1-phosphate guanylyltransferase: 118385959, 118367148, gmppb (118374420).

[UDP-Gal biosynthesis, Gal => UDP-Gal (module M00554, complete in this genome)]
(1) alpha-D-Galactose => alpha-D-Galactose 1-phosphate. ATP + alpha-D-Galactose <=> ADP + alpha-D-Galactose 1-phosphate (R01092, EC 2.7.1.6). Catalysed by galactokinase: galk1 (118377224).
(2) alpha-D-Galactose 1-phosphate <=> UDP-alpha-D-galactose. UDP-glucose + alpha-D-Galactose 1-phosphate <=> D-Glucose 1-phosphate + UDP-alpha-D-galactose (R00955, EC 2.7.7.12). Catalysed by UDPglucose--hexose-1-phosphate uridylyltransferase: galt (127929242).

[GDP-L-Fuc biosynthesis, L-Fuc => GDP-L-Fuc (module M01001, complete in this genome)]
(1) L-Fucose => L-Fucose 1-phosphate. ATP + L-Fucose <=> ADP + L-Fucose 1-phosphate (R03161, EC 2.7.1.52). Catalysed by fucokinase: 118396293.
(2) L-Fucose 1-phosphate <=> GDP-L-fucose. GTP + L-Fucose 1-phosphate <=> Diphosphate + GDP-L-fucose (R01951, EC 2.7.7.30). Catalysed by fucose-1-phosphate guanylyltransferase: fpgt (118387307).

[UDP-Xyl/L-Ara biosynthesis, UDP-Glc => UDP-Xyl => UDP-L-Ala (module M00997, partly present)]
(1) UDP-glucose => UDP-glucuronate. UDP-glucose + H2O + 2 NAD+ <=> UDP-glucuronate + 2 NADH + 2 H+ (R00286, EC 1.1.1.22). Catalysed by UDPglucose 6-dehydrogenase: 118385010, ugdh (127924723), 118390478.
(2) UDP-glucuronate => UDP-D-xylose. UDP-glucuronate <=> UDP-D-xylose + CO2 (R01384, EC 4.1.1.35). Catalysed by UDP-glucuronate decarboxylase: uxs1 (118366595).
(3) UDP-D-xylose <=> UDP-L-arabinose. Reaction R01473. No gene is listed for this step.

[Further reactions]
* N-Acetyl-alpha-D-galactosamine 1-phosphate <=> UDP-N-acetyl-D-galactosamine. UTP + N-Acetyl-alpha-D-galactosamine 1-phosphate <=> Diphosphate + UDP-N-acetyl-D-galactosamine (R10183, EC 2.7.7.83). Catalysed by UDP-N-acetylglucosamine/UDP-N-acetylgalactosamine diphosphorylase: 118392865, uap1l1, 118359013.
* N-Acetyl-D-glucosamine => N-Acetyl-D-glucosamine 6-phosphate. ATP + N-Acetyl-D-glucosamine <=> ADP + N-Acetyl-D-glucosamine 6-phosphate (R01201, EC 2.7.1.59). Catalysed by N-acetylglucosamine kinase: nagk (118374960).
* D-Fructose 6-phosphate <=> D-Mannose 6-phosphate. D-Mannose 6-phosphate <=> D-Fructose 6-phosphate (R00772, EC 5.3.1.8). Catalysed by mannose-6-phosphate isomerase: mpi (118396385).
* UDP-glucose <=> UDP-alpha-D-galactose (R00291, EC 5.1.3.2). Catalysed by UDP-glucose 4-epimerase: 118362372, 118368420.
* D-Glucuronate => D-Glucuronate 1-phosphate. ATP + D-Glucuronate <=> ADP + D-Glucuronate 1-phosphate (R01476, EC 2.7.1.43). Catalysed by glucuronokinase: 118396835, gkup (118380272).
* D-Glucosamine 6-phosphate => D-Fructose 6-phosphate. D-Glucosamine 6-phosphate + H2O <=> D-Fructose 6-phosphate + Ammonia (R00765, EC 3.5.99.6). Catalysed by glucosamine-6-phosphate deaminase: 118362630, 118373940, 118381676.
* UDP-N-acetyl-alpha-D-glucosamine => Chitin. UDP-N-acetyl-alpha-D-glucosamine + Chitin <=> UDP + Chitin (R02335, EC 2.4.1.16). Catalysed by chitin synthase: 118402750, 118397679, 118398210.
* Chitin => N-Acetyl-D-glucosamine. Chitin + H2O <=> N-Acetyl-D-glucosamine + Chitin (R01206, EC 3.2.1.14). Catalysed by chitinase: 118359860, 118368640, 118360871, 118388813, 118388815, 118389529, 118376118, 118388820, chia.1 (118379642).
* N-Acetyl-D-glucosamine <=> N-Acetyl-D-mannosamine (R01207, EC 5.1.3.8). Catalysed by N-acylglucosamine 2-epimerase: renbp (118360182).
* N-Acetyl-D-mannosamine => N-Acetyl-D-mannosamine 6-phosphate. ATP + N-Acetyl-D-mannosamine <=> ADP + N-Acetyl-D-mannosamine 6-phosphate (R02705, EC 2.7.1.60). Catalysed by bifunctional UDP-N-acetylglucosamine 2-epimerase / N-acetylmannosamine kinase: 118361856, 118395465.
* N-Acetyl-D-glucosamine 6-phosphate => D-Glucosamine 6-phosphate. N-Acetyl-D-glucosamine 6-phosphate + H2O <=> D-Glucosamine 6-phosphate + Acetate (R02059, EC 3.5.1.25). Catalysed by N-acetylglucosamine-6-phosphate deacetylase: amdhd2 (118384232).
* D-Glucosamine => D-Glucosamine 6-phosphate. ATP + D-Glucosamine <=> ADP + D-Glucosamine 6-phosphate (R01961, EC 2.7.1.1). Catalysed by hexokinase: 118393388, 118402739, 118364879, hk1, hkdc1, 118389288, 118391125.
* Chitin => Chitobiose. Chitin + H2O <=> Chitobiose + Chitin (R02334, EC 3.2.1.14). Catalysed by chitinase: 118359860, 118368640, 118360871, 118388813, 118388815, 118389529, 118376118, 118388820, chia.1.
* Chitobiose => N-Acetyl-D-glucosamine. Chitobiose + H2O <=> 2 N-Acetyl-D-glucosamine (R00022, EC 3.2.1.52). Catalysed by hexosaminidase: 118385380, 118387383.
* alpha-D-Glucose 6-phosphate <=> beta-D-Fructose 6-phosphate (R02740, EC 5.3.1.9). Catalysed by glucose-6-phosphate isomerase: 118360722, gpia (118395930), 118381004.
* alpha-D-Glucose 6-phosphate <=> D-Fructose 6-phosphate (R13199, EC 5.3.1.9). Catalysed by glucose-6-phosphate isomerase: 118360722, gpia, 118381004.
* GDP-L-fucose <=> GDP-4-dehydro-6-deoxy-D-mannose. GDP-L-fucose + NADP+ <=> GDP-4-dehydro-6-deoxy-D-mannose + NADPH + H+ (R05692, EC 1.1.1.271). Catalysed by GDP-L-fucose synthase: 118393374, 118378075, 118378835, 118358817.
* D-Fructose => D-Fructose 6-phosphate. ATP + D-Fructose <=> ADP + D-Fructose 6-phosphate (R00760, EC 2.7.1.1). Catalysed by hexokinase: 118393388, 118402739, 118364879, hk1, hkdc1, 118389288, 118391125.
* N-Acetyl-D-galactosamine => N-Acetyl-alpha-D-galactosamine 1-phosphate. N-Acetyl-D-galactosamine + ATP <=> N-Acetyl-alpha-D-galactosamine 1-phosphate + ADP (R08967, EC 2.7.1.157). Catalysed by N-acetylgalactosamine kinase: galk2 (118396081).

[Other genes on the map]
* 118362993: sialic acid synthase-like [K05304; EC 2.5.1.56, 2.5.1.57, 2.5.1.132]
* 118362994: sialic acid synthase-like isoform X1 [K05304; EC 2.5.1.56, 2.5.1.57, 2.5.1.132]
* 118395463: sialic acid synthase-like [K05304; EC 2.5.1.56, 2.5.1.57, 2.5.1.132]
* nanp (118401788): N-acylneuraminate-9-phosphatase [K01097; EC 3.1.3.29]
* npl (118390296): N-acetylneuraminate lyase [K01639; EC 4.1.3.3]
* 118362102: N-acylneuraminate cytidylyltransferase-like [K21749; EC 2.7.7.43, 2.7.7.92]
* 118377934: N-acylneuraminate cytidylyltransferase-like isoform X1 [K21749; EC 2.7.7.43, 2.7.7.92]
* 118377933: N-acylneuraminate cytidylyltransferase-like [K21749; EC 2.7.7.43, 2.7.7.92]
* 118377932: LOW QUALITY PROTEIN: N-acylneuraminate cytidylyltransferase-like [K21749; EC 2.7.7.43, 2.7.7.92]
* 118370425: cytidine monophosphate-N-acetylneuraminic acid hydroxylase [K08080; EC 1.14.18.2]
* 118388701: NADH-cytochrome b5 reductase 3-like isoform X1 [K00326; EC 1.6.2.2]
* 118367758: cytochrome b5 reductase 4 isoform X1 [K00326; EC 1.6.2.2]
* 118366364: NADH-cytochrome b5 reductase 3-like [K00326; EC 1.6.2.2]
* 118377843: NADH-cytochrome b5 reductase 3-like [K00326; EC 1.6.2.2]
* 118400410: NADH-cytochrome b5 reductase 3-like [K00326; EC 1.6.2.2]
* 118400738: NADH-cytochrome b5 reductase 2 [K00326; EC 1.6.2.2]
* gmds (118385841): GDP-mannose 4,6 dehydratase isoform X1 [K01711; EC 4.2.1.47]

[Compounds on the reference map, across all species]
UDP-glucose; D-Glucose; UDP-N-acetyl-alpha-D-glucosamine; UDP-alpha-D-galactose; D-Fructose 6-phosphate; D-Fructose; GDP-mannose; D-Glucose 1-phosphate; CMP-N-acetylneuraminate; N-Acetyl-D-glucosamine; D-Mannose; UDP-glucuronate; D-Xylose; UDP-D-xylose; D-Glucuronate; UDP-N-acetyl-D-galactosamine; D-Arabinose; L-Arabinose; alpha-D-Glucose; N-Acetylneuraminate; D-Mannose 6-phosphate; GDP-L-fucose; D-Glucosamine; D-Galacturonate; D-Glucosamine 6-phosphate; N-Acetyl-D-glucosamine 6-phosphate; GDP-glucose; alpha-D-Galactose 1-phosphate; Chitin; ADP-glucose; CDP-glucose; UDP-D-galacturonate; D-Mannose 1-phosphate; N-Acetyl-D-mannosamine; alpha-D-Glucose 6-phosphate; Pectin; Chitosan; UDP-L-arabinose; GDP-D-mannuronate; alpha-D-Galactose; Ferricytochrome b5; Ferrocytochrome b5; L-Fucose; UDP-N-acetylmuramate; N-Acetyl-D-galactosamine; UDP-N-acetyl-D-mannosamine; CDP-4-dehydro-6-deoxy-D-glucose; GDP-4-dehydro-6-deoxy-D-mannose; UDP-apiose; Chitobiose; CDP-abequose; UDP-L-rhamnose; GDP-L-galactose; 1,4-beta-D-Xylan; Arabinan; N-Acetylmuramate; GDP-6-deoxy-D-talose; L-Fucose 1-phosphate; GDP-6-deoxy-D-mannose; N-Glycoloyl-neuraminate; CDP-3,6-dideoxy-D-glucose; CDP-3,6-dideoxy-D-mannose; CMP-N-glycoloylneuraminate; UDP-alpha-D-galactofuranose; beta-L-Arabinose 1-phosphate; 1-Phospho-alpha-D-galacturonate; UDP-4-dehydro-6-deoxy-D-glucose; N-Acetyl-D-mannosamine 6-phosphate; CDP-4-dehydro-3,6-dideoxy-D-glucose; N-Acetyl-alpha-D-glucosamine 1-phosphate; UDP-N-acetyl-2-amino-2-deoxy-D-glucuronate; UDP-2-acetamido-4-dehydro-2,6-dideoxyglucose; UDP-2-acetamido-4-amino-2,4,6-trideoxy-alpha-D-glucose; UDP-N-acetyl-3-(1-carboxyvinyl)-D-glucosamine; D-Glucuronate 1-phosphate; D-Glucosaminide; alpha-D-Glucosamine 1-phosphate; UDP-N-acetyl-D-mannosaminouronate; N-Acetylneuraminate 9-phosphate; D-Galactosamine 6-phosphate; UDP-6-sulfoquinovose; UDP-N-acetyl-D-galactosaminuronic acid; GDP-L-gulose; UDP-L-Ara4N; UDP-L-Ara4FN; UDP-L-Ara4O; Undecaprenyl phosphate alpha-L-Ara4FN; Undecaprenyl phosphate alpha-L-Ara4N; alpha-D-Arabinopyranose 1-phosphate; N-Acetylmuramic acid 6-phosphate; GDP-D-arabinopyranose; CDP-4-dehydro-3,6-dideoxy-D-glucose epimer; CDP-ascarylose; UDP-4-keto-rhamnose; N-Acetyl-alpha-D-galactosamine 1-phosphate; UDP-L-arabinofuranose; UDP-2,3-diacetamido-2,3-dideoxy-alpha-D-glucuronate; UDP-2,3-diacetamido-2,3-dideoxy-alpha-D-mannuronate; 1,6-Anhydro-N-acetyl-beta-muramate; UDP-2-acetamido-2,6-dideoxy-beta-L-arabino-hexos-4-ulose; UDP-4-amino-4,6-dideoxy-N-acetyl-beta-L-altrosamine; UDP-2,4-bis(acetamido)-2,4,6-trideoxy-beta-L-altropyranose; 2,4-Bis(acetamido)-2,4,6-trideoxy-beta-L-altropyranose; Pseudaminic acid; CMP-pseudaminic acid; UDP-N,N'-diacetylbacillosamine; UDP-2-acetamido-3-amino-2,3-dideoxy-alpha-D-glucuronate; UDP-2-acetamido-2-deoxy-alpha-D-ribo-hex-3-uluronate; N,N'-Diacetyllegionaminate; CMP-N,N'-diacetyllegionaminate; 2,4-Diacetamido-2,4,6-trideoxy-D-mannopyranose; GDP-4-amino-4,6-dideoxy-alpha-D-mannose; GDP-4-acetamido-4,6-dideoxy-alpha-D-mannose; 3-Deoxy-D-glycero-D-galacto-non-2-ulopyranosonate; N-Acetylmuramic acid alpha-1-phosphate; 3-Deoxy-D-glycero-D-galacto-non-2-ulopyranosonate 9-phosphate; CMP-3-deoxy-D-glycero-D-galacto-non-2-ulopyranosonate; alpha-D-Galactosamine 1-phosphate; UDP-N-acetyl-alpha-D-xylosamine

[Modules complete in this genome]
* UDP-Glc biosynthesis, Glc => UDP-Glc (M00549)
* UDP-Gal biosynthesis, Gal => UDP-Gal (M00554)
* UDP-GlcNAc biosynthesis, eukaryotes, Fru-6P => UDP-GlcNAc (M00892)
* UDP-GlcNAc biosynthesis, GlcNAc => UDP-GlcNAc (M01003)
* GDP-Man biosynthesis, Man => GDP-Man (M01015)
* GDP-L-Fuc biosynthesis, L-Fuc => GDP-L-Fuc (M01001)
* GDP-Man biosynthesis, Fru-6P => GDP-Man (M01000)

[Related pathways]
* Glycolysis / Gluconeogenesis; Pentose and glucuronate interconversions; Fructose and mannose metabolism; Galactose metabolism; Ascorbate and aldarate metabolism; Starch and sucrose metabolism; N-Glycan biosynthesis; Neomycin, kanamycin and gentamicin biosynthesis
